Lipoprotein biosynthesis (diacylglyceryl transfer) in Corallococcus llansteffanensis

Class: Protein modification. Proteins placed by automatic annotation (unreviewed entries).

Member: phosphatidylglycerol--prolipoprotein diacylglyceryl transferase (EC 2.5.1.145). Genes: lgt (D7V93_18985, A0A3A8PXF5)
  L-cysteinyl-[prolipoprotein] + a 1,2-diacyl-sn-glycero-3-phospho-(1'-sn-glycerol) = an S-1,2-diacyl-sn-glyceryl-L-cysteinyl-[prolipoprotein] + sn-glycerol 1-phosphate + H(+) [RHEA:56712]
